Organism: Anopheles darlingi. Proteins placed by automatic annotation (unreviewed entries).

Sub-pathway: selenocysteinyl-tRNA(Sec) from L-seryl-tRNA(Sec) (archaeal/eukaryal route)
Step 2 of 2: O-phospho-L-seryl-tRNA(Sec):L-selenocysteinyl-tRNA synthase (EC 2.9.1.2). Genes: ADAC008494 (W5J7I3)
  O-phospho-L-seryl-tRNA(Sec) + selenophosphate + H2O = L-selenocysteinyl-tRNA(Sec) + 2 phosphate [RHEA:25041]

Pathway: selenocysteinyl-tRNA(Sec) biosynthesis (aminoacyl-trna biosynthesis) in Anopheles darlingi.
